# Spermidine Biosynthesis and Metabolism (SMP0502831)

Organism: Trabulsiella guamensis ATCC 49490
Category: Metabolite Pathway / Metabolic
Propagated by homology from SMP0002097

## Summary
Spermidine metabolism starts with S-adenosyl-L-methionine reacting with a hydrogen ion through a adenosylmethionine decarboxylase resulting in the release of a carbon dioxide and a S-adenosyl 3-(methylthio)propylamine. The later compound in turn reacts with putrescine resulting in the release of a hydrogen ion, a spermidine and a S-methyl-5'-thioadenosine. S-methyl-5'-thioadenosine in turn reacts with a water molecule through a 5-methylthioadenosine nucleosidase resulting in the release of a adenine and a S-methyl-5-thio-D-ribose which in in turn is released into the environment.

## Genes in the diagram
ppk1, GTGU_02883, mtnN

## Compounds and other labels in the diagram
5'-S-methyl-5'-thioadenosine; 5-Methylthioribose; Adenine; Carbon dioxide; Hydrogen Ion; Putrescine; S-Adenosylmethioninamine; S-Adenosylmethionine; Spermidine; Water